7-cyano-7-deazaguanine biosynthesis in Photobacterium sanctipauli

Class: Purine metabolism. Proteins placed by automatic annotation (unreviewed entries).

Member: 6-carboxytetrahydropterin synthase (EC 4.1.2.50). Genes: C9I98_10495 (A0A2T3NUF3)
  7,8-dihydroneopterin 3'-triphosphate + H2O = 6-carboxy-5,6,7,8-tetrahydropterin + triphosphate + acetaldehyde + 2 H(+) [RHEA:27966]
Member: 7-carboxy-7-deazaguanine synthase (EC 4.3.99.3). Genes: queE (C9I98_04365, A0A2T3NY81)
  6-carboxy-5,6,7,8-tetrahydropterin + H(+) = 7-carboxy-7-carbaguanine + NH4(+) [RHEA:27974]
Member: 7-cyano-7-deazaguanine synthase (EC 6.3.4.20). Genes: queC (C9I98_15260, A0A2T3NRA9)
  7-carboxy-7-carbaguanine + NH4(+) + 2 ATP = 7-cyano-7-carbaguanine + 2 AMP + 2 diphosphate + 2 H(+) [RHEA:27982]
